Organism: Galdieria sulphuraria
Source: MapMan bin assignment (Mercator4 X4, Ensembl Plants 39)

Genes assigned to this bin (2):
- Gasu_48790 (charged multivesicular body protein 1)
- Gasu_36450 (charged multivesicular body protein 1)

MapMan bin: Vesicle trafficking > endomembrane trafficking > ESCRT (Endosomal Sorting Complex Required for Transport) complexes > ESCRT-III complex > VPS46/CHMP1 associated protein
Identifier: 22.6.4.3.5
Parent bin: Vesicle trafficking > endomembrane trafficking > ESCRT (Endosomal Sorting Complex Required for Transport) complexes > ESCRT-III complex
